Pathway: RNA degradation - Campylobacter lanienae
KEGG pathway clx03018
Organism: Campylobacter lanienae (Prokaryotes > Bacteria > Campylobacterota > Campylobacter)
Derived from the reference map by orthology, which does not show that the pathway is active here.
Class: Genetic Information Processing > Folding, sorting and degradation

[Genes]
* rppH (CLAN_0878): RNA pyrophosphohydrolase [K08311; EC 3.6.1.-]
* eno (CLAN_0082): enolase [K01689; EC 4.2.1.11]
* pnp (CLAN_0608): polynucleotide phosphorylase [K00962; EC 2.7.7.8]
* rnr (CLAN_0719): ribonuclease R [K12573; EC 3.1.13.1]
* rho (CLAN_1511): transcription termination factor [K03628]
* CLAN_0995: ribonuclease Y [K18682; EC 3.1.-.-]
* CLAN_1631: mRNA degradation ribonuclease J1/J2 (metallo-beta-lactamase superfamily) [K12574; EC 3.1.-.-]
* dnaK (CLAN_0880): DnaK system heat shock chaperone [K04043]
* groEL (CLAN_0426): 60 kD chaperonin (cpn60) [K04077; EC 5.6.1.7]
* ppk (CLAN_0806): polyphosphate kinase [K00937; EC 2.7.4.1]
* ppk2 (CLAN_1451): polyphosphate kinase 2 [K22468; EC 2.7.4.34]
